Organism: Sphingomonas carotinifaciens. Proteins placed by automatic annotation (unreviewed entries).

Sub-pathway: (S)-dihydroorotate from bicarbonate
Step 1 of 3: carbamoyl-phosphate synthase (glutamine-hydrolyzing) (EC 6.3.5.5); glutaminase (EC 3.5.1.2). Genes: carA (SAMN05216557_102275, A0A1G7IKS5)
  hydrogencarbonate + L-glutamine + 2 ATP + H2O = carbamoyl phosphate + L-glutamate + 2 ADP + phosphate + 2 H(+) [RHEA:18633]
  L-glutamine + H2O = L-glutamate + NH4(+) [RHEA:15889]
Step 1 of 3: carbamoyl-phosphate synthase (glutamine-hydrolyzing) (EC 6.3.5.5); carbamoyl-phosphate synthase (ammonia) (EC 6.3.4.16). Genes: carB (SAMN05216557_102274, A0A1G7IJH4)
  hydrogencarbonate + L-glutamine + 2 ATP + H2O = carbamoyl phosphate + L-glutamate + 2 ADP + phosphate + 2 H(+) [RHEA:18633]
  hydrogencarbonate + NH4(+) + 2 ATP = carbamoyl phosphate + 2 ADP + phosphate + 2 H(+) [RHEA:18029]
Step 2 of 3: aspartate carbamoyltransferase (EC 2.1.3.2). Genes: pyrB (SAMN05216557_101219, A0A1G7F3G6)
  carbamoyl phosphate + L-aspartate = N-carbamoyl-L-aspartate + phosphate + H(+) [RHEA:20013]

Sub-pathway: orotate from (S)-dihydroorotate (quinone route)
Step 1 of 1: dihydroorotate dehydrogenase (quinone) (EC 1.3.5.2). Genes: pyrD (SAMN05216557_101415, A0A1G7FHY5)
  (S)-dihydroorotate + a quinone = orotate + a quinol [RHEA:30187]

Sub-pathway: UMP from orotate
Step 1 of 2: orotate phosphoribosyltransferase (EC 2.4.2.10). Genes: pyrE (SAMN05216557_103453, A0A1G7LDB5)
  orotidine 5'-phosphate + diphosphate = orotate + 5-phospho-alpha-D-ribose 1-diphosphate [RHEA:10380]
Step 2 of 2: orotidine-5'-phosphate decarboxylase (EC 4.1.1.23). Genes: pyrF (SAMN05216557_106141, A0A1G7PE85)
  orotidine 5'-phosphate + H(+) = UMP + CO2 [RHEA:11596]

Pathway: UMP biosynthesis via de novo pathway (pyrimidine metabolism) in Sphingomonas carotinifaciens.
